A KEGG organism pathway
Organism: Gymnodinialimonas sp. 57CJ19 (Prokaryotes > Bacteria > Alphaproteobacteria > Gymnodinialimonas)
Projected from a reference pathway through KEGG orthologs, so not all of it need apply to this organism.

Reactions
- 5-Carboxy-2-pentenoyl-CoA => (3S)-3-Hydroxyadipyl-CoA. 5-Carboxy-2-pentenoyl-CoA + H2O <=> (3S)-3-Hydroxyadipyl-CoA (R06942, EC 4.2.1.17). Catalysed by 3-hydroxyacyl-CoA dehydrogenase / enoyl-CoA hydratase / 3-hydroxybutyryl-CoA epimerase: AADW23_09975.
- (3S)-3-Hydroxyadipyl-CoA => 3-Oxoadipyl-CoA. (3S)-3-Hydroxyadipyl-CoA + NAD+ <=> 3-Oxoadipyl-CoA + NADH + H+ (R06941, EC 1.1.1.35). Catalysed by 3-hydroxyacyl-CoA dehydrogenase / enoyl-CoA hydratase / 3-hydroxybutyryl-CoA epimerase: AADW23_09975.
- Cyclohexane => Cyclohexanol. Cyclohexane + Oxygen + NADH + H+ <=> Cyclohexanol + NAD+ + H2O (R06945, EC 1.14.15.3). Catalysed by alkane 1-monooxygenase: AADW23_04630, AADW23_18255.

The pathway described above: Caprolactam degradation - Gymnodinialimonas sp. 57CJ19
KEGG pathway gyj00930
Class: Metabolism > Xenobiotics biodegradation and metabolism
